Organism: Ananas comosus
Source: MapMan bin assignment (PLAZA 5.0)

Genes assigned to this bin (1):
- LOC109712230 (probable 18S rRNA (guanine-N(7))-methyltransferase)

MapMan bin: Protein biosynthesis > ribosome biogenesis > rRNA biosynthesis > post-transcriptional rRNA modification > methylation > rRNA guanosine methyltransferase (RID2/Bud23/WBSCR22)
Identifier: 17.1.1.2.1.4
Parent bin: Protein biosynthesis > ribosome biogenesis > rRNA biosynthesis > post-transcriptional rRNA modification > methylation
